Organism: Beta vulgaris
Source: MapMan bin assignment (PLAZA 5.0)

Genes assigned to this bin (1):
- EL10Ac7g17062

MapMan bin: Carbohydrate metabolism > starch metabolism > degradation > hydrolysis and phosphorolysis > starch-debranching activities > pullulanase (PU1)
Identifier: 3.2.3.3.2.2
Parent bin: Carbohydrate metabolism > starch metabolism > degradation > hydrolysis and phosphorolysis > starch-debranching activities
